Cell Envelope Biosynthesis in Pelagibacterium luteolum CGMCC 1 10267
Subsystem of EMBL GEMs Pelagibacterium luteolum CGMCC 1 10267, a genome-scale metabolic model of Pelagibacterium luteolum CGMCC 1 10267. It holds 112 reactions and 41 genes.
The model file names no subsystems; reactions are grouped by the subsystem or pathway that their identifiers have in BiGG, VMH, KEGG or MetaCyc, so a group may be only a fragment of its pathway.

reaction | equation | compartment | EC | gene rule | PMID
3OAR40: 3-oxoacyl-[acyl-carrier-protein] reductase (n-C4:0) | Acetoacetyl-ACP + H+ + NADPH <=> (3R)-3-Hydroxyacyl-[acyl-carrier protein] + NADP+ | cytosol | 1.1.1.100 | WP_090595794.1 or WP_090597233.1 or WP_090599685.1 | -
3HAD40: 3-hydroxyacyl-[acyl-carrier-protein] dehydratase (n-C4:0) | (3R)-3-Hydroxyacyl-[acyl-carrier protein] => But-2-enoyl-[acyl-carrier protein] + H2O | cytosol | 4.2.1.58 | WP_090591234.1 or WP_090597283.1 | -
EAR40x: Enoyl-[acyl-carrier-protein] reductase (NADH) (n-C4:0) | But-2-enoyl-[acyl-carrier protein] + H+ + NADH => Butyryl-ACP (n-C4:0ACP) + NAD+ | cytosol | 2.3.1.- | WP_090593707.1 | -
3OAS60: 3-oxoacyl-[acyl-carrier-protein] synthase (n-C6:0) | Butyryl-ACP (n-C4:0ACP) + H+ + Malonyl-[acyl-carrier protein] => 3-Oxohexanoyl-[acyl-carrier protein] + Acyl carrier protein + CO2 | cytosol | 2.3.1.86 | WP_090591231.1 or WP_090596188.1 or WP_090596540.1 | -
3OAR60: 3-oxoacyl-[acyl-carrier-protein] reductase (n-C6:0) | 3-Oxohexanoyl-[acyl-carrier protein] + H+ + NADPH <=> (R)-3-Hydroxyhexanoyl-[acyl-carrier protein] + NADP+ | cytosol | 2.3.1.86 | WP_090595794.1 or WP_090597233.1 or WP_090599685.1 | -
3HAD60: 3-hydroxyacyl-[acyl-carrier-protein] dehydratase (n-C6:0) | (R)-3-Hydroxyhexanoyl-[acyl-carrier protein] => H2O + Trans-Hex-2-enoyl-[acyl-carrier protein] | cytosol | 4.2.1.59 | WP_090591234.1 or WP_090597283.1 | -
EAR60x: Enoyl-[acyl-carrier-protein] reductase (NADH) (n-C6:0) | H+ + NADH + Trans-Hex-2-enoyl-[acyl-carrier protein] => Hexanoyl-ACP (n-C6:0ACP) + NAD+ | cytosol | 2.3.1.- | WP_090593707.1 | -
3OAS80: 3-oxoacyl-[acyl-carrier-protein] synthase (n-C8:0) | H+ + Hexanoyl-ACP (n-C6:0ACP) + Malonyl-[acyl-carrier protein] => 3-Oxooctanoyl-[acyl-carrier protein] + Acyl carrier protein + CO2 | cytosol | 2.3.1.86 | WP_090591231.1 or WP_090596188.1 or WP_090596540.1 | -
3OAR80: 3-oxoacyl-[acyl-carrier-protein] reductase (n-C8:0) | 3-Oxooctanoyl-[acyl-carrier protein] + H+ + NADPH <=> (R)-3-Hydroxyoctanoyl-[acyl-carrier protein] + NADP+ | cytosol | 2.3.1.86 | WP_090595794.1 or WP_090597233.1 or WP_090599685.1 | -
3HAD80: 3-hydroxyacyl-[acyl-carrier-protein] dehydratase (n-C8:0) | (R)-3-Hydroxyoctanoyl-[acyl-carrier protein] => H2O + Trans-Oct-2-enoyl-[acyl-carrier protein] | cytosol | 4.2.1.59 | WP_090591234.1 or WP_090597283.1 | -
EAR80x: Enoyl-[acyl-carrier-protein] reductase (NADH) (n-C8:0) | H+ + NADH + Trans-Oct-2-enoyl-[acyl-carrier protein] => NAD+ + Octanoyl-ACP (n-C8:0ACP) | cytosol | 2.3.1.- | WP_090593707.1 | -
3OAS100: 3-oxoacyl-[acyl-carrier-protein] synthase (n-C10:0) | H+ + Malonyl-[acyl-carrier protein] + Octanoyl-ACP (n-C8:0ACP) => 3-Oxodecanoyl-[acyl-carrier protein] + Acyl carrier protein + CO2 | cytosol | 2.3.1.86 | WP_090591231.1 or WP_090596188.1 or WP_090596540.1 | -
3OAR100: 3-oxoacyl-[acyl-carrier-protein] reductase (n-C10:0) | 3-Oxodecanoyl-[acyl-carrier protein] + H+ + NADPH <=> (R)-3-Hydroxydecanoyl-[acyl-carrier protein] + NADP+ | cytosol | 2.3.1.86 | WP_090595794.1 or WP_090597233.1 or WP_090599685.1 | -
3HAD100: 3-hydroxyacyl-[acyl-carrier-protein] dehydratase (n-C10:0) | (R)-3-Hydroxydecanoyl-[acyl-carrier protein] => H2O + Trans-Dec-2-enoyl-[acyl-carrier protein] | cytosol | 4.2.1.59 | WP_090591234.1 or WP_090597283.1 | -
EAR100x: Enoyl-[acyl-carrier-protein] reductase (NADH) (n-C10:0) | H+ + NADH + Trans-Dec-2-enoyl-[acyl-carrier protein] => Decanoyl-ACP (n-C10:0ACP) + NAD+ | cytosol | 2.3.1.- | WP_090593707.1 | -
3OAS120: 3-oxoacyl-[acyl-carrier-protein] synthase (n-C12:0) | Decanoyl-ACP (n-C10:0ACP) + H+ + Malonyl-[acyl-carrier protein] => 3-Oxododecanoyl-[acyl-carrier protein] + Acyl carrier protein + CO2 | cytosol | 2.3.1.86 | WP_090591231.1 or WP_090596188.1 or WP_090596540.1 | -
3OAR120: 3-oxoacyl-[acyl-carrier-protein] reductase (n-C12:0) | 3-Oxododecanoyl-[acyl-carrier protein] + H+ + NADPH <=> (R)-3-Hydroxydodecanoyl-[acyl-carrier protein] + NADP+ | cytosol | 2.3.1.86 | WP_090595794.1 or WP_090597233.1 or WP_090599685.1 | -
3HAD120: 3-hydroxyacyl-[acyl-carrier-protein] dehydratase (n-C12:0) | (R)-3-Hydroxydodecanoyl-[acyl-carrier protein] => H2O + Trans-Dodec-2-enoyl-[acyl-carrier protein] | cytosol | 4.2.1.59 | WP_090591234.1 or WP_090597283.1 | -
EAR120x: Enoyl-[acyl-carrier-protein] reductase (NADH) (n-C12:0) | H+ + NADH + Trans-Dodec-2-enoyl-[acyl-carrier protein] => Dodecanoyl-ACP (n-C12:0ACP) + NAD+ | cytosol | 2.3.1.- | WP_090593707.1 | -
3OAS140: 3-oxoacyl-[acyl-carrier-protein] synthase (n-C14:0) | Dodecanoyl-ACP (n-C12:0ACP) + H+ + Malonyl-[acyl-carrier protein] => 3-Oxotetradecanoyl-[acyl-carrier protein] + Acyl carrier protein + CO2 | cytosol | 2.3.1.86 | WP_090591231.1 or WP_090596188.1 or WP_090596540.1 | -
3OAR140: 3-oxoacyl-[acyl-carrier-protein] reductase (n-C14:0) | 3-Oxotetradecanoyl-[acyl-carrier protein] + H+ + NADPH <=> (R)-3-Hydroxytetradecanoyl-[acyl-carrier protein] + NADP+ | cytosol | 2.3.1.86 | WP_090595794.1 or WP_090597233.1 or WP_090599685.1 | -
3HAD140: 3-hydroxyacyl-[acyl-carrier-protein] dehydratase (n-C14:0) | (R)-3-Hydroxytetradecanoyl-[acyl-carrier protein] => H2O + Trans-Tetradec-2-enoyl-[acyl-carrier protein] | cytosol | 4.2.1.59 | WP_090591234.1 or WP_090597283.1 | -
EAR140x: Enoyl-[acyl-carrier-protein] reductase (NADH) (n-C14:0) | H+ + NADH + Trans-Tetradec-2-enoyl-[acyl-carrier protein] => Myristoyl-ACP (n-C14:0ACP) + NAD+ | cytosol | 2.3.1.- | WP_090593707.1 | -
3OAS160: 3-oxoacyl-[acyl-carrier-protein] synthase (n-C16:0) | H+ + Malonyl-[acyl-carrier protein] + Myristoyl-ACP (n-C14:0ACP) => 3-Oxohexadecanoyl-[acyl-carrier protein] + Acyl carrier protein + CO2 | cytosol | 2.3.1.86 | WP_090591231.1 or WP_090596188.1 or WP_090596540.1 | -
3OAR160: 3-oxoacyl-[acyl-carrier-protein] reductase (n-C16:0) | 3-Oxohexadecanoyl-[acyl-carrier protein] + H+ + NADPH <=> R-3-hydroxypalmitoyl-[acyl-carrier protein] + NADP+ | cytosol | 2.3.1.86 | WP_090595794.1 or WP_090597233.1 or WP_090599685.1 | -
3HAD160: 3-hydroxyacyl-[acyl-carrier-protein] dehydratase (n-C16:0) | R-3-hydroxypalmitoyl-[acyl-carrier protein] => H2O + Trans-Hexadec-2-enoyl-[acyl-carrier protein] | cytosol | 4.2.1.59 | WP_090591234.1 or WP_090597283.1 | -
EAR160x: Enoyl-[acyl-carrier-protein] reductase (NADH) (n-C16:0) | H+ + NADH + Trans-Hexadec-2-enoyl-[acyl-carrier protein] => NAD+ + Palmitoyl-ACP (n-C16:0ACP) | cytosol | 1.3.1.9 | WP_090593707.1 | -
3OAS180: 3-oxoacyl-[acyl-carrier-protein] synthase (n-C18:0) | H+ + Malonyl-[acyl-carrier protein] + Palmitoyl-ACP (n-C16:0ACP) => 3-Oxooctadecanoyl-[acyl-carrier protein] + Acyl carrier protein + CO2 | cytosol | 2.3.1.41 | WP_090591231.1 or WP_090596188.1 or WP_090596540.1 | -
3OAR180: 3-oxoacyl-[acyl-carrier-protein] reductase (n-C18:0) | 3-Oxooctadecanoyl-[acyl-carrier protein] + H+ + NADPH <=> (R)-3-Hydroxyoctadecanoyl-[acyl-carrier protein] + NADP+ | cytosol | 1.1.1.100 | WP_090595794.1 or WP_090597233.1 or WP_090599685.1 | -
3HAD180: 3-hydroxyacyl-[acyl-carrier-protein] dehydratase (n-C18:0) | (R)-3-Hydroxyoctadecanoyl-[acyl-carrier protein] => H2O + Trans-octadec-2-enoyl-[acyl-carrier protein] | cytosol | 4.2.1.61 | WP_090591234.1 or WP_090597283.1 | -
EAR180x: Enoyl-[acyl-carrier-protein] reductase (NADH) (n-C18:0) | H+ + NADH + Trans-octadec-2-enoyl-[acyl-carrier protein] => NAD+ + Octadecanoyl-ACP (n-C18:0ACP) | cytosol | 1.3.1.9 | WP_090593707.1 | -
EAR180y: Enoyl-[acyl-carrier-protein] reductase (NADPH) (n-C18:0) | H+ + NADPH + Trans-octadec-2-enoyl-[acyl-carrier protein] => NADP+ + Octadecanoyl-ACP (n-C18:0ACP) | cytosol | 1.3.1.10 | WP_090593707.1 | -
AACPS1: Acyl-[acyl-carrier-protein] synthetase (n-C14:0) | Acyl carrier protein + ATP + Tetradecanoate (n-C14:0) => AMP + Myristoyl-ACP (n-C14:0ACP) + Diphosphate | cytosol | 6.2.1.20 | - | -
AACPS3: Acyl-[acyl-carrier-protein] synthetase  (n-C16:0) | Acyl carrier protein + ATP + Hexadecanoate (n-C16:0) => AMP + Palmitoyl-ACP (n-C16:0ACP) + Diphosphate | cytosol | 6.2.1.20 | - | -
AACPS4: Acyl-[acyl-carrier-protein] synthetase  (n-C16:1) | Acyl carrier protein + ATP + Hexadecenoate (n-C16:1) => AMP + Cis-hexadec-9-enoyl-[acyl-carrier protein] (n-C16:1) + Diphosphate | cytosol | - | - | -
3OAS181: 3-oxoacyl-[acyl-carrier-protein] synthase (n-C18:1) | H+ + Cis-hexadec-9-enoyl-[acyl-carrier protein] (n-C16:1) + Malonyl-[acyl-carrier protein] => 3-oxo-cis-vacc-11-enoyl-[acyl-carrier protein] + Acyl carrier protein + CO2 | cytosol | 2.3.1.179 | WP_090591231.1 or WP_090596188.1 or WP_090596540.1 | -
3OAR181: 3-oxoacyl-[acyl-carrier-protein] reductase (n-C18:1) | 3-oxo-cis-vacc-11-enoyl-[acyl-carrier protein] + H+ + NADPH => (R)-3-hydroxy-cis-vacc-11-enoyl-[acyl-carrier protein] + NADP+ | cytosol | 1.1.1.100 | WP_090595794.1 or WP_090597233.1 or WP_090599685.1 | -
3HAD181: 3-hydroxyacyl-[acyl-carrier-protein] dehydratase (n-C18:1) | (R)-3-hydroxy-cis-vacc-11-enoyl-[acyl-carrier protein] => H2O + Trans-3-cis-11-vacceoyl-[acyl-carrier protein] | cytosol | 4.2.1.61 | WP_090591234.1 or WP_090597283.1 | -
EAR181x: Enoyl-[acyl-carrier-protein] reductase (NADH) (n-C18:1) | H+ + NADH + Trans-3-cis-11-vacceoyl-[acyl-carrier protein] => NAD+ + Cis-octadec-11-enoyl-[acyl-carrier protein] (n-C18:1) | cytosol | 1.3.1.9 | WP_090593707.1 | -
EAR181y: Enoyl-[acyl-carrier-protein] reductase (NADPH) (n-C18:1) | H+ + NADPH + Trans-3-cis-11-vacceoyl-[acyl-carrier protein] => NADP+ + Cis-octadec-11-enoyl-[acyl-carrier protein] (n-C18:1) | cytosol | 1.3.1.10 | WP_090593707.1 | -
AACPS6: Acyl-[acyl-carrier-protein] synthetase  (n-C18:0) | Acyl carrier protein + ATP + Octadecanoate (n-C18:0) => AMP + Octadecanoyl-ACP (n-C18:0ACP) + Diphosphate | cytosol | 6.2.1.20 | - | -
EAR160y: Enoyl-[acyl-carrier-protein] reductase (NADPH) (n-C16:0) | H+ + NADPH + Trans-Hexadec-2-enoyl-[acyl-carrier protein] => NADP+ + Palmitoyl-ACP (n-C16:0ACP) | cytosol | 1.3.1.10 | WP_090593707.1 | -
EAR140y: Enoyl-[acyl-carrier-protein] reductase (NADPH) (n-C14:0) | H+ + NADPH + Trans-Tetradec-2-enoyl-[acyl-carrier protein] => Myristoyl-ACP (n-C14:0ACP) + NADP+ | cytosol | 2.3.1.86 | WP_090593707.1 | -
EAR120y: Enoyl-[acyl-carrier-protein] reductase (NADPH) (n-C12:0) | H+ + NADPH + Trans-Dodec-2-enoyl-[acyl-carrier protein] => Dodecanoyl-ACP (n-C12:0ACP) + NADP+ | cytosol | 2.3.1.86 | WP_090593707.1 | -
EAR100y: Enoyl-[acyl-carrier-protein] reductase (NADPH) (n-C10:0) | H+ + NADPH + Trans-Dec-2-enoyl-[acyl-carrier protein] => Decanoyl-ACP (n-C10:0ACP) + NADP+ | cytosol | 2.3.1.86 | WP_090593707.1 | -
T2DECAI: Trans-2-decenoyl-ACP isomerase | Trans-Dec-2-enoyl-[acyl-carrier protein] <=> Cis-dec-3-enoyl-[acyl-carrier protein] (n-C10:1) | cytosol | - | WP_090591234.1 or WP_090597283.1 | -
3OAS121: 3-oxoacyl-[acyl-carrier-protein] synthase (n-C12:1) | Cis-dec-3-enoyl-[acyl-carrier protein] (n-C10:1) + H+ + Malonyl-[acyl-carrier protein] => 3-oxo-cis-dodec-5-enoyl-[acyl-carrier protein] + Acyl carrier protein + CO2 | cytosol | 2.3.1.41 | WP_090591231.1 or WP_090596188.1 or WP_090596540.1 | -
3OAR121: 3-oxoacyl-[acyl-carrier-protein] reductase (n-C12:1) | 3-oxo-cis-dodec-5-enoyl-[acyl-carrier protein] + H+ + NADPH => (R)-3-hydroxy-cis-dodec-5-enoyl-[acyl-carrier protein] + NADP+ | cytosol | 1.1.1.100 | WP_090595794.1 or WP_090597233.1 or WP_090599685.1 | -
3HAD121: 3-hydroxyacyl-[acyl-carrier-protein] dehydratase (n-C12:1) | (R)-3-hydroxy-cis-dodec-5-enoyl-[acyl-carrier protein] => H2O + Trans-3-cis-5-dodecenoyl-[acyl-carrier protein] | cytosol | 4.2.1.61 | WP_090591234.1 or WP_090597283.1 | -
EAR121x: Enoyl-[acyl-carrier-protein] reductase (NADH) (n-C12:1) | H+ + NADH + Trans-3-cis-5-dodecenoyl-[acyl-carrier protein] => Cis-dodec-5-enoyl-[acyl-carrier protein] (n-C12:1) + NAD+ | cytosol | 1.3.1.9 | WP_090593707.1 | -
3OAS141: 3-oxoacyl-[acyl-carrier-protein] synthase (n-C14:1) | Cis-dodec-5-enoyl-[acyl-carrier protein] (n-C12:1) + H+ + Malonyl-[acyl-carrier protein] => 3-oxo-cis-myristol-7-eoyl-[acyl-carrier protein] + Acyl carrier protein + CO2 | cytosol | 2.3.1.41 | WP_090591231.1 or WP_090596188.1 or WP_090596540.1 | -
3OAR141: 3-oxoacyl-[acyl-carrier-protein] reductase (n-C14:1) | 3-oxo-cis-myristol-7-eoyl-[acyl-carrier protein] + H+ + NADPH => (R)-3-hydroxy-cis-myristol-7-eoyl-[acyl-carrier protein] + NADP+ | cytosol | 1.1.1.100 | WP_090595794.1 or WP_090597233.1 or WP_090599685.1 | -
3HAD141: 3-hydroxyacyl-[acyl-carrier-protein] dehydratase (n-C14:1) | (R)-3-hydroxy-cis-myristol-7-eoyl-[acyl-carrier protein] => H2O + Trans-3-cis-7-myristoleoyl-[acyl-carrier protein] | cytosol | 4.2.1.61 | WP_090591234.1 or WP_090597283.1 | -
EAR141x: Enoyl-[acyl-carrier-protein] reductase (NADH) (n-C14:1) | H+ + NADH + Trans-3-cis-7-myristoleoyl-[acyl-carrier protein] => NAD+ + Cis-tetradec-7-enoyl-[acyl-carrier protein] (n-C14:1) | cytosol | 1.3.1.9 | WP_090593707.1 | -
3OAS161: 3-oxoacyl-[acyl-carrier-protein] synthase (n-C16:1) | H+ + Malonyl-[acyl-carrier protein] + Cis-tetradec-7-enoyl-[acyl-carrier protein] (n-C14:1) => 3-oxo-cis-palm-9-eoyl-[acyl-carrier protein] + Acyl carrier protein + CO2 | cytosol | 2.3.1.41 | WP_090591231.1 or WP_090596188.1 or WP_090596540.1 | -
3OAR161: 3-oxoacyl-[acyl-carrier-protein] reductase (n-C16:1) | 3-oxo-cis-palm-9-eoyl-[acyl-carrier protein] + H+ + NADPH => (R)-3-hydroxy-cis-palm-9-eoyl-[acyl-carrier protein] + NADP+ | cytosol | 1.1.1.100 | WP_090595794.1 or WP_090597233.1 or WP_090599685.1 | -
3HAD161: 3-hydroxyacyl-[acyl-carrier-protein] dehydratase (n-C16:1) | (R)-3-hydroxy-cis-palm-9-eoyl-[acyl-carrier protein] => H2O + Trans-3-cis-9-palmitoleoyl-[acyl-carrier protein] | cytosol | 4.2.1.61 | WP_090591234.1 or WP_090597283.1 | -
EAR161x: Enoyl-[acyl-carrier-protein] reductase (NADH) (n-C16:1) | H+ + NADH + Trans-3-cis-9-palmitoleoyl-[acyl-carrier protein] => Cis-hexadec-9-enoyl-[acyl-carrier protein] (n-C16:1) + NAD+ | cytosol | 1.3.1.9 | WP_090593707.1 | -
EAR161y: Enoyl-[acyl-carrier-protein] reductase (NADPH) (n-C16:1) | H+ + NADPH + Trans-3-cis-9-palmitoleoyl-[acyl-carrier protein] => Cis-hexadec-9-enoyl-[acyl-carrier protein] (n-C16:1) + NADP+ | cytosol | 1.3.1.10 | WP_090593707.1 | -
EAR141y: Enoyl-[acyl-carrier-protein] reductase (NADPH) (n-C14:1) | H+ + NADPH + Trans-3-cis-7-myristoleoyl-[acyl-carrier protein] => NADP+ + Cis-tetradec-7-enoyl-[acyl-carrier protein] (n-C14:1) | cytosol | 1.3.1.10 | WP_090593707.1 | -
EAR121y: Enoyl-[acyl-carrier-protein] reductase (NADPH) (n-C12:1) | H+ + NADPH + Trans-3-cis-5-dodecenoyl-[acyl-carrier protein] => Cis-dodec-5-enoyl-[acyl-carrier protein] (n-C12:1) + NADP+ | cytosol | 1.3.1.10 | WP_090593707.1 | -
EAR80y: Enoyl-[acyl-carrier-protein] reductase (NADPH) (n-C8:0) | H+ + NADPH + Trans-Oct-2-enoyl-[acyl-carrier protein] => NADP+ + Octanoyl-ACP (n-C8:0ACP) | cytosol | 2.3.1.86 | WP_090593707.1 | -
EAR60y: Enoyl-[acyl-carrier-protein] reductase (NADPH) (n-C6:0) | H+ + NADPH + Trans-Hex-2-enoyl-[acyl-carrier protein] => Hexanoyl-ACP (n-C6:0ACP) + NADP+ | cytosol | 2.3.1.86 | WP_090593707.1 | -
EAR40y: Enoyl-[acyl-carrier-protein] reductase (NADPH) (n-C4:0) | But-2-enoyl-[acyl-carrier protein] + H+ + NADPH => Butyryl-ACP (n-C4:0ACP) + NADP+ | cytosol | 2.3.1.86 | WP_090593707.1 | -
ALAALAr: D-alanine-D-alanine ligase (reversible) | 2 D-Alanine + ATP <=> ADP + D-Alanyl-D-alanine + H+ + Phosphate | cytosol | 6.3.2.4 | WP_090594465.1 | -
UGMDDS: UDP-N-acetylmuramoyl-L-alanyl-D-glutamyl-meso-2,6-diaminopimeloyl-D-alanyl-D-alanine synthetase | D-Alanyl-D-alanine + ATP + UDP-N-acetylmuramoyl-L-alanyl-D-gamma-glutamyl-meso-2,6-diaminopimelate => ADP + H+ + Phosphate + UDP-N-acetylmuramoyl-L-alanyl-D-glutamyl-meso-2,6-diaminopimeloyl-D-alanyl-D-alanine | cytosol | 6.3.2.10 | WP_090593998.1 | -
PAPPT3: Phospho-N-acetylmuramoyl-pentapeptide-transferase (meso-2,6-diaminopimelate) | Undecaprenyl phosphate + UDP-N-acetylmuramoyl-L-alanyl-D-glutamyl-meso-2,6-diaminopimeloyl-D-alanyl-D-alanine => Undecaprenyl-diphospho-N-acetylmuramoyl-L-alanyl-D-glutamyl-meso-2,6-diaminopimeloyl-D-alanyl-D-alanine + UMP | cytosol | 2.7.8.13 | WP_090593996.1 | -
UAGPT3: UDP-N-acetylglucosamine-N-acetylmuramyl-(pentapeptide)pyrophosphoryl-undecaprenol N-acetylglucosamine transferase | UDP-N-acetyl-D-glucosamine + Undecaprenyl-diphospho-N-acetylmuramoyl-L-alanyl-D-glutamyl-meso-2,6-diaminopimeloyl-D-alanyl-D-alanine => H+ + Undecaprenyl-diphospho-N-acetylmuramoyl-(N-acetylglucosamine)-L-ala-D-glu-meso-2,6-diaminopimeloyl-D-ala-D-ala + UDP | cytosol | 2.4.1.227 | WP_090594468.1 | -
UAAGMDt: PBP substrate translocator | Undecaprenyl-diphospho-N-acetylmuramoyl-(N-acetylglucosamine)-L-ala-D-glu-meso-2,6-diaminopimeloyl-D-ala-D-ala [cytosol] <=> Undecaprenyl-diphospho-N-acetylmuramoyl-(N-acetylglucosamine)-L-ala-D-glu-meso-2,6-diaminopimeloyl-D-ala-D-ala [extracellular space] | several | - | - | -
FACOAE160: Fatty-acid-CoA thioesterase (hexadecanoate) | H2O + Palmitoyl-CoA (n-C16:0CoA) => CoA + H+ + Hexadecanoate (n-C16:0) | cytosol | 3.1.2.22 | WP_090594228.1 | -
FACOAL120t2pp: Fatty-acid-CoA ligase (dodecanoate transport via vectoral Co-A coupling) | ATP [cytosol] + CoA [cytosol] + Dodecanoate (n-C12:0) [periplasm] + H+ [periplasm] => AMP [cytosol] + Dodecanoyl-CoA (n-C12:0CoA) [cytosol] + H+ [cytosol] + Diphosphate [cytosol] | several | - | - | -
FACOAL140t2pp: Fatty-acid-CoA ligase (tetradecanoate transport via vectoral Co-A coupling) | ATP [cytosol] + CoA [cytosol] + H+ [periplasm] + Tetradecanoate (n-C14:0) [periplasm] => AMP [cytosol] + H+ [cytosol] + Diphosphate [cytosol] + Tetradecanoyl-CoA (n-C14:0CoA) [cytosol] | several | - | - | -
FACOAE140: Fatty-acid-CoA thioesterase (tetradecanoate) | H2O + Tetradecanoyl-CoA (n-C14:0CoA) => CoA + H+ + Tetradecanoate (n-C14:0) | cytosol | 3.1.2.2 | WP_090594228.1 | -
FACOAL141t2pp: Fatty-acid-CoA ligase (tetradecenoate transport via vectoral Co-A coupling) | ATP [cytosol] + CoA [cytosol] + H+ [periplasm] + Tetradecenoate (n-C14:1) [periplasm] => AMP [cytosol] + H+ [cytosol] + Diphosphate [cytosol] + Tetradecenoyl-CoA (n-C14:1CoA) [cytosol] | several | - | - | -
FACOAL161t2pp: Fatty-acid-CoA ligase (hexadecenoate transport via vectoral Co-A coupling) | ATP [cytosol] + CoA [cytosol] + H+ [periplasm] + Hexadecenoate (n-C16:1) [periplasm] => AMP [cytosol] + H+ [cytosol] + Hexadecenoyl-CoA (n-C16:1CoA) [cytosol] + Diphosphate [cytosol] | several | - | - | -
FACOAE161: Fatty-acid-CoA thioesterase (hexadecenoate) | H2O + Hexadecenoyl-CoA (n-C16:1CoA) => CoA + H+ + Hexadecenoate (n-C16:1) | cytosol | - | WP_090594228.1 | -
FACOAL180t2pp: Fatty-acid-CoA ligase (octadecanoate transport via vectoral Co-A coupling) | ATP [cytosol] + CoA [cytosol] + H+ [periplasm] + Octadecanoate (n-C18:0) [periplasm] => AMP [cytosol] + H+ [cytosol] + Diphosphate [cytosol] + Stearoyl-CoA (n-C18:0CoA) [cytosol] | several | - | - | -
FACOAE180: Fatty-acid-CoA thioesterase (octadecanoate) | H2O + Stearoyl-CoA (n-C18:0CoA) => CoA + H+ + Octadecanoate (n-C18:0) | cytosol | 3.1.2.2 | - | -
G1PACT: Glucosamine-1-phosphate N-acetyltransferase | Acetyl-CoA + D-Glucosamine 1-phosphate => N-Acetyl-D-glucosamine 1-phosphate + CoA + H+ | cytosol | 2.3.1.157 | WP_090595853.1 | -
UAGDP: UDP-N-acetylglucosamine diphosphorylase | N-Acetyl-D-glucosamine 1-phosphate + H+ + UTP => Diphosphate + UDP-N-acetyl-D-glucosamine | cytosol | 2.7.7.23 | WP_090595853.1 | -
UAGCVT: UDP-N-acetylglucosamine 1-carboxyvinyltransferase | Phosphoenolpyruvate + UDP-N-acetyl-D-glucosamine => Phosphate + UDP-N-acetyl-3-O-(1-carboxyvinyl)-D-glucosamine | cytosol | 2.5.1.7 | WP_090597667.1 | -
UAPGR: UDP-N-acetylenolpyruvoylglucosamine reductase | H+ + NADPH + UDP-N-acetyl-3-O-(1-carboxyvinyl)-D-glucosamine => NADP+ + UDP-N-acetylmuramate | cytosol | 1.3.1.98 | WP_090594466.1 | -
UAMAS: UDP-N-acetylmuramoyl-L-alanine synthetase | L-Alanine + ATP + UDP-N-acetylmuramate => ADP + H+ + Phosphate + UDP-N-acetylmuramoyl-L-alanine | cytosol | 6.3.2.8 | WP_090594467.1 | -
UAMAGS: UDP-N-acetylmuramoyl-L-alanyl-D-glutamate synthetase | ATP + D-Glutamate + UDP-N-acetylmuramoyl-L-alanine => ADP + H+ + Phosphate + UDP-N-acetylmuramoyl-L-alanyl-D-glutamate | cytosol | 6.3.2.9 | WP_090594361.1 | -
UAAGDS: UDP-N-acetylmuramoyl-L-alanyl-D-glutamyl-meso-2,6-diaminopimelate synthetase | Meso-2,6-Diaminoheptanedioate + ATP + UDP-N-acetylmuramoyl-L-alanyl-D-glutamate => ADP + H+ + Phosphate + UDP-N-acetylmuramoyl-L-alanyl-D-gamma-glutamyl-meso-2,6-diaminopimelate | cytosol | 6.3.2.13 | WP_090594795.1 | -
G1PCTYT: Alpha-D-glucose cytidylyltransferase | CTP + D-Glucose 1-phosphate + H+ <=> Diphosphate + CDP-glucose | cytosol | 2.7.7.33 | - | -
CDPGLC46DH: CDP glucose 4 6 dehydratase | CDP-glucose => H2O + CDP-4-dehydro-6-deoxy-D-glucose | cytosol | 4.2.1.45 | - | -
CDP4D6DGLCRx: CDP 4 dehydro 6 deoxyglucose reductase | H+ + NADH + CDP-4-dehydro-6-deoxy-D-glucose => H2O + NAD+ + CDP-4-dehydro-3-6-dideoxy-D-glucose | cytosol | - | - | -
CDPABEQS: CDP abequose synthase | H+ + NADH + CDP-4-dehydro-3-6-dideoxy-D-glucose => NAD+ + CDP-abequose | cytosol | - | - | -
UDCPAT: Abequosyl transferase | CDP-abequose + Undecaprenyl diphosphate galactose-rhamnose-mannose => CDP + H+ + Undecaprenyl diphosphate galactose-rhamnose-mannose-abequose | cytosol | - | - | -
OACT: O-antigen Acetyl-Transferase | Acetyl-CoA + Undecaprenyl diphosphate galactose-rhamnose-mannose-abequose => CoA + Undecaprenyl diphosphate galactose-rhamnose-mannose-abequose-acetyl | cytosol | - | - | -
G1PTT: Glucose-1-phosphate thymidylyltransferase | DTTP + D-Glucose 1-phosphate + H+ => DTDPglucose + Diphosphate | cytosol | 2.7.7.24 | WP_090597549.1 or WP_090597560.1 | -
TDPGDH: DTDPglucose 4,6-dehydratase | DTDPglucose => DTDP-4-dehydro-6-deoxy-D-glucose + H2O | cytosol | 4.2.1.46 | WP_090597609.1 | -
TDPDRE: DTDP-4-dehydrorhamnose 3,5-epimerase | DTDP-4-dehydro-6-deoxy-D-glucose => DTDP-4-dehydro-6-deoxy-L-mannose | cytosol | 5.1.3.13 | WP_090597548.1 | -
TDPDRR: DTDP-4-dehydrorhamnose reductase | DTDP-4-dehydro-6-deoxy-L-mannose + H+ + NADPH => DTDP-L-rhamnose + NADP+ | cytosol | 1.1.1.133 | WP_090597562.1 | -
UDCPRT: Rhamnosyl transferase | DTDP-L-rhamnose + Undecaprenyl diphosphate galactose => DTDP + H+ + Undecaprenyl diphosphate galactose-rhamnose | cytosol | - | - | -
UDCPMT: Mannosyl transferase | GDP-D-mannose + Undecaprenyl diphosphate galactose-rhamnose => GDP + H+ + Undecaprenyl diphosphate galactose-rhamnose-mannose | cytosol | - | - | -
GALUi: UTP-glucose-1-phosphate uridylyltransferase (irreversible) | D-Glucose 1-phosphate + H+ + UTP => Diphosphate + UDPglucose | cytosol | 2.7.7.9 | WP_090596935.1 | -
UDPGD: UDPglucose 6-dehydrogenase | H2O + 2 NAD+ + UDPglucose => 3 H+ + 2 NADH + UDP-D-glucuronate | cytosol | 1.1.1.22 | WP_090590055.1 | -
GF6PTA: Glutamine-fructose-6-phosphate transaminase | D-Fructose 6-phosphate + L-Glutamine => D-Glucosamine 6-phosphate + L-Glutamate | cytosol | 2.6.1.16 | WP_090595279.1 or WP_090595850.1 | -
PGAMT: Phosphoglucosamine mutase | D-Glucosamine 1-phosphate <=> D-Glucosamine 6-phosphate | cytosol | 5.4.2.10 | WP_090589738.1 or WP_090598792.1 | -
MDDCP1ex: Murein D,D-carboxypeptidase (murein5px4p) (periplasm) | H2O + Two disacharide linked murein units, pentapeptide crosslinked tetrapeptide (A2pm->D-ala) (middle of chain) => D-Alanine + Two disacharide linked murein units, tetrapeptide corsslinked tetrapeptide (A2pm->D-ala) (middle of chain) | extracellular space | 3.4.16.4 | WP_090589562.1 | -
MDDCP2ex: Murein D,D-carboxypeptidase (murein5px4px4p) (periplasm) | H2O + Three disacharide linked murein units (pentapeptide crosslinked tetrapeptide (A2pm->D-ala) tetrapeptide corsslinked tetrapeptide (A2pm->D-ala)) (middle of chain) => D-Alanine + Three disacharide linked murein units (tetrapeptide crosslinked tetrapeptide (A2pm->D-ala) & tetrapeptide corsslinked tetrapeptide (A2pm->D-ala)) (middle of chain) | extracellular space | 3.4.16.4 | WP_090589562.1 | -
MDDCP3ex: Murein D,D-carboxypeptidase (murein5p5p) (periplasm) | H2O + Two linked disacharide pentapeptide murein units (uncrosslinked, middle of chain) => D-Alanine + Two linked disacharide pentapeptide and tetrapeptide murein units (uncrosslinked, middle of chain) | extracellular space | 3.4.16.4 | WP_090589562.1 | -
MDDCP4ex: Murein D,D-carboxypeptidase (murein5p4p) (periplasm) | H2O + Two linked disacharide pentapeptide and tetrapeptide murein units (uncrosslinked, middle of chain) => D-Alanine + Two linked disacharide tetrapeptide murein units (uncrosslinked, middle of chain) | extracellular space | 3.4.16.4 | WP_090589562.1 | -
MDDCP5ex: Murein D,D-carboxypeptidase (murein5p3p) (periplasm) | H2O + Two linked disacharide pentapeptide and tripeptide murein units (uncrosslinked, middle of chain) => D-Alanine + Two linked disacharide tetrapeptide and tripeptide murein units (uncrosslinked, middle of chain) | extracellular space | 3.4.16.4 | WP_090589562.1 | -
MI1PP: Myo-inositol 1-phosphatase | H2O + 1D-myo-Inositol 1-phosphate => Myo-Inositol + Phosphate | cytosol | 3.1.3.25 | WP_090596950.1 or WP_090597610.1 or WP_090597788.1 or WP_090598688.1 | -
UDCPDP: Undecaprenyl-diphosphatase | H2O + Undecaprenyl diphosphate => H+ + Phosphate + Undecaprenyl phosphate | cytosol | - | WP_090594285.1 or WP_090600471.1 | -
UDCPGT: Undecaprenol-phosphate galactosephosphotransferase | 2 H+ + Undecaprenyl phosphate + UDPgalactose => UMP + Undecaprenyl diphosphate galactose | cytosol | - | - | -
UDCPDPex: Undecaprenyl-diphosphatase (periplasm) | H2O + Undecaprenyl diphosphate => H+ + Phosphate + Undecaprenyl phosphate | extracellular space | - | WP_090600471.1 | -
GDPMNP: GDP-mannose phyrophosphatase | GDP-D-mannose + H2O => GMP + 2 H+ + D-Mannose 1-phosphate | cytosol | 3.6.1.21 | WP_090590566.1 | -
MAN1PT2: Mannose-1-phosphate guanylyltransferase (GDP) | GDP + H+ + D-Mannose 1-phosphate => GDP-D-mannose + Phosphate | cytosol | 2.7.7.22 | WP_090589735.1 or WP_090591462.1 | -